2-oxoisovalerate decarboxylation to isobutanoyl-CoA

Organism: Cucumis melo
Source: MuskmelonCyc enzyme list, placed on PMN pathways by enzyme name (computationally predicted pathway/genome database)

Identifier: PWY-5046
Synonyms: branched-chain α-keto acid dehydrogenase system; branched-chain α-keto acid dehydrogenase complex; branched-chain 2-oxo acid dehydrogenase complex; branched-chain 2-oxo acid dehydrogenase system
Pathway class: Respiration
Evidence in the reference record: computational

Summary (from the reference record of this pathway):
General information: Branched-chain α-keto acid dehydrogenase, also known as BCKDH, is a mitochondrial multienzyme complex that catalyzes the oxidative decarboxylation of branched-chain α-keto acids, which are the result of the deamination of branched-chain amino acids, such as L-leucine, L-isoleucine and L-valine (see superpathway of leucine, valine, and isoleucine biosynthesis). BCKDH is composed of three catalytic units: (i) a branched-chain α-keto acid decarboxylase, also refered to as E1 subunit (EC 1.2.4.4). This subunit is itself composed of two types of subunits: E1α and E1β; (ii) a dihydrolipoyl transacylase, E2 (EC 2.3.1.168), which was shown to form a 24-mer core with octagonal symmetry [PMID 10933498]; and (iii) a dihydrolipoyl dehydrogenase E3 (EC 1.8.1.4).

Reactions in order:
1. 3-methyl-2-oxobutanoate + a [BCAA dehydrogenase E2 protein] N6-lipoyl-L-lysine + H+ => an [apo BCAA dehydrogenase E2 protein] N6-S-[2-methylpropanoyl]dihydrolipoyl-L-lysine + CO2 (EC 1.2.4.4; 1.2.4.4-RXN)
   enzyme: 3-methyl-2-oxobutanoate dehydrogenase, encoded by MELO3C017855.2, MELO3C008063.2, MELO3C015564.2, MELO3C011705.2, MELO3C021247.2
   follows step 3
2. an [apo BCAA dehydrogenase E2 protein] N6-S-[2-methylpropanoyl]dihydrolipoyl-L-lysine + coenzyme A => isobutanoyl-CoA + an [apo BCAA dehydrogenase E2 protein] N6-dihydrolipoyl-L-lysine (EC 2.3.1.168; 2.3.1.168-RXN)
   enzyme: dihydrolipoyllysine-residue (2-methylpropanoyl)transferase, encoded by MELO3C006679.2
3. an [apo BCAA dehydrogenase E2 protein] N6-dihydrolipoyl-L-lysine + NAD+ <=> a [BCAA dehydrogenase E2 protein] N6-lipoyl-L-lysine + NADH + H+ (EC 1.8.1.4; RXN-7719)
   enzyme: dihydrolipoamide dehydrogenase, encoded by MELO3C021276.2, MELO3C021247.2, MELO3C006734.2

Genes (8): MELO3C017855.2, MELO3C008063.2, MELO3C015564.2, MELO3C011705.2, MELO3C021247.2, MELO3C006679.2, MELO3C021276.2, MELO3C006734.2
